Pathway: Colorectal cancer - Saimiri boliviensis boliviensis (Bolivian squirrel monkey)
KEGG pathway sbq05210
Organism: Saimiri boliviensis boliviensis (Bolivian squirrel monkey) (Eukaryotes > Animals > Mammals > Primates)
Projected from a reference pathway through KEGG orthologs, so not all of it need apply to this organism.
Class: Human Diseases > Cancer: specific types

Colorectal cancer (CRC) is the second largest cause of cancer-related deaths in Western countries. CRC arises from the colorectal epithelium as a result of the accumulation of genetic alterations in defined oncogenes and tumour suppressor genes (TSG). Two major mechanisms of genomic instability have been identified in sporadic CRC progression. The first, known as chromosomal instability (CIN), results from a series of genetic changes that involve the activation of oncogenes such as K-ras and inactivation of TSG such as p53, DCC/Smad4, and APC. The second, known as microsatellite instability (MSI), results from inactivation of the DNA mismatch repair genes MLH1 and/or MSH2 by hypermethylation of their promoter, and secondary mutation of genes with coding microsatellites, such as transforming growth factor receptor II (TGF-RII) and BAX. Hereditary syndromes have germline mutations in specific genes (mutation in the tumour suppressor gene APC on chromosome 5q in FAP, mutated DNA mismatch repair genes in HNPCC).

Interactions and regulation (reference wiring, genes placed by orthology)
- GSK3B has lost its interaction with CTNNB1.
- CTNNB1 activates TCF7 group (TCF7, TCF7L1, TCF7L2, LEF1).
- TCF7 group induces expression of BIRC5, MYC and CCND1.
- KRAS activates PIK3CB group (PIK3CB, PIK3CA, PIK3CD, PIK3R1, PIK3R2, PIK3R3), BRAF/RAF1/ARAF and RALGDS.
- PIK3CB group activates AKT1/AKT2/AKT3.
- AKT1/AKT2/AKT3 phosphorylates GSK3B, BAD and CASP9.
- BRAF/RAF1/ARAF phosphorylates MAP2K1/MAP2K2.
- MAP2K1/MAP2K2 phosphorylates MAPK3/MAPK1.
- MAPK3/MAPK1 phosphorylates JUN, FOS and MYC.
- MYC induces expression of CCND1.
- FOS induces expression of CCND1.
- JUN induces expression of CCND1.
- RALGDS activates RALA/RALB.
- RALA/RALB activates RAC1 group (RAC1, RAC2, RAC3, RHOA, RHOC, 104650592 [RHOA]).
- RAC1 group activates MAPK9/MAPK8/MAPK10.
- The complex of TGFBR1 + TGFBR2 has lost its interaction with SMAD2/SMAD3.
- SMAD2/SMAD3 binds SMAD4.
- CASP3 activates DCC.
- DCC has lost its interaction with the complex of CASP9 + APPL1.
- The complex of CASP9 + APPL1 has lost its interaction with CASP3.
- BAX inhibits BCL2.
- EGF activates EGFR.
- EGFR activates GRB2.
- EGFR indirectly activates PIK3CB group.
- GRB2 activates SOS1/SOS2.
- SOS1/SOS2 activates HRAS/KRAS/NRAS.
- HRAS/KRAS/NRAS activates BRAF/RAF1/ARAF.
- BRAF/RAF1/ARAF activates MAP2K1/MAP2K2 by phosphorylation.
- MAP2K1/MAP2K2 activates MAPK3/MAPK1 by phosphorylation.
- PIK3CB group activates Phosphatidylinositol-3,4,5-trisphosphate.
- Phosphatidylinositol-3,4,5-trisphosphate activates AKT1/AKT2/AKT3.
- AKT1/AKT2/AKT3 activates MTOR.
- MTOR activates RPS6KB2/RPS6KB1.
- PMAIP1 inhibits BCL2.
- BCL2L11 inhibits BCL2.
- BAD inhibits BCL2.
- 101034279 [BBC3]/104653273 [BBC3] inhibits BCL2.
- TP53 has lost its interaction with CDKN1A, GADD45B/GADD45G/GADD45A, BAX, BAK1, DDB2 and POLK.
- TGFA activates EGFR.
- EREG activates EGFR.
- AREG activates EGFR.

Genes
- PIK3CB (101027982): phosphatidylinositol 4,5-bisphosphate 3-kinase catalytic subunit beta isoform isoform X1 [K00922; EC 2.7.1.153]
- PIK3CA (101029768): phosphatidylinositol 4,5-bisphosphate 3-kinase catalytic subunit alpha isoform [K00922; EC 2.7.1.153]
- PIK3CD (101052779): phosphatidylinositol 4,5-bisphosphate 3-kinase catalytic subunit delta isoform isoform X1 [K00922; EC 2.7.1.153]
- APC2 (101034942): adenomatous polyposis coli protein 2 [K02085]
- 101049516: adenomatous polyposis coli protein isoform X1 [K02085]
- CTNNB1 (101043327): catenin beta-1 isoform X1 [K02105]
- AXIN1 (101035780): axin-1 isoform X2 [K02157]
- BAD (101049631): bcl2-associated agonist of cell death [K02158]
- BAX (101050177): apoptosis regulator BAX [K02159]
- BCL2 (101051366): apoptosis regulator Bcl-2 [K02161]
- CASP3 (101029697): caspase-3 isoform X1 [K02187; EC 3.4.22.56]
- TCF7 (101029076): LOW QUALITY PROTEIN: transcription factor 7 [K02620]
- PIK3R1 (101032496): phosphatidylinositol 3-kinase regulatory subunit alpha isoform X1 [K02649]
- PIK3R2 (101033359): phosphatidylinositol 3-kinase regulatory subunit beta [K02649]
- PIK3R3 (101050592): phosphatidylinositol 3-kinase regulatory subunit gamma isoform X1 [K02649]
- HRAS (101047663): GTPase HRas isoform X2 [K02833]
- GSK3B (101051107): glycogen synthase kinase-3 beta isoform X2 [K03083; EC 2.7.11.26]
- SOS1 (101036943): son of sevenless homolog 1 [K03099]
- SOS2 (101046427): son of sevenless homolog 2 [K03099]
- POLK (101034259): DNA polymerase kappa [K03511; EC 2.7.7.7]
- EGF (101052478): pro-epidermal growth factor [K04357]
- EGFR (101047461): epidermal growth factor receptor [K04361; EC 2.7.10.1]
- GRB2 (101038666): growth factor receptor-bound protein 2 [K04364]
- BRAF (101052142): serine/threonine-protein kinase B-raf isoform X2 [K04365; EC 2.7.11.1]
- RAF1 (101054052): RAF proto-oncogene serine/threonine-protein kinase isoform X2 [K04366; EC 2.7.11.1]
- MAP2K1 (101040361): dual specificity mitogen-activated protein kinase kinase 1 [K04368; EC 2.7.12.2]
- MAP2K2 (101036151): dual specificity mitogen-activated protein kinase kinase 2 [K04369; EC 2.7.12.2]
- MAPK3 (101038546): mitogen-activated protein kinase 3 [K04371; EC 2.7.11.24]
- MAPK1 (101043202): mitogen-activated protein kinase 1 [K04371; EC 2.7.11.24]
- MYC (101047066): myc proto-oncogene protein isoform X2 [K04377]
- FOS (101046701): proto-oncogene c-Fos [K04379]
- AXIN2 (101036328): axin-2 isoform X1 [K04385]
- TGFBR2 (101034142): TGF-beta receptor type-2 isoform X2 [K04388; EC 2.7.11.30]
- RAC1 (101042808): ras-related C3 botulinum toxin substrate 1 [K04392]
- CASP9 (101051525): caspase-9 isoform X1 [K04399; EC 3.4.22.62]
- GADD45B (101030208): growth arrest and DNA damage-inducible protein GADD45 beta [K04402]
- GADD45G (101039106): growth arrest and DNA damage-inducible protein GADD45 gamma [K04402]
- GADD45A (101047513): growth arrest and DNA damage-inducible protein GADD45 alpha [K04402]
- MAPK9 (101027742): mitogen-activated protein kinase 9 isoform X4 [K04440; EC 2.7.11.24]
- MAPK8 (101039160): mitogen-activated protein kinase 8 isoform X1 [K04440; EC 2.7.11.24]
- MAPK10 (101048066): mitogen-activated protein kinase 10 isoform X1 [K04440; EC 2.7.11.24]
- JUN (101043809): transcription factor AP-1 [K04448]
- TP53 (101043647): cellular tumor antigen p53 [K04451]
- AKT1 (101034861): RAC-alpha serine/threonine-protein kinase [K04456; EC 2.7.11.1]
- AKT2 (101040766): RAC-beta serine/threonine-protein kinase isoform X1 [K04456; EC 2.7.11.1]
- AKT3 (101045714): RAC-gamma serine/threonine-protein kinase isoform X1 [K04456; EC 2.7.11.1]
- TCF7L1 (101033762): transcription factor 7-like 1 [K04490]
- TCF7L2 (101037011): transcription factor 7-like 2 [K04491]
- LEF1 (101047688): lymphoid enhancer-binding factor 1 isoform X1 [K04492]
- SMAD2 (101040653): mothers against decapentaplegic homolog 2 [K04500]
- SMAD4 (101032066): mothers against decapentaplegic homolog 4 [K04501]
- CCND1 (101047858): G1/S-specific cyclin-D1 isoform X1 [K04503]
- RHOA (101052068): transforming protein RhoA [K04513]
- 104650592: ras-like GTP-binding protein O-RHO [K04513]
- RHOC (104652261): rho-related GTP-binding protein RhoC [K04513]
- TGFBR1 (101030583): TGF-beta receptor type-1 [K04674; EC 2.7.11.30]
- RPS6KB2 (101033758): ribosomal protein S6 kinase beta-2 isoform X1 [K04688; EC 2.7.11.1]
- RPS6KB1 (101038541): ribosomal protein S6 kinase beta-1 isoform X1 [K04688; EC 2.7.11.1]
- CDKN1A (101041919): cyclin-dependent kinase inhibitor 1 isoform X2 [K06625]
- DCC (101030507): netrin receptor DCC [K06765]
- MTOR (101047083): serine/threonine-protein kinase mTOR [K07203; EC 2.7.11.1]
- KRAS (101047035): GTPase KRas isoform X1 [K07827]
- NRAS (101036877): GTPase NRas [K07828]
- RALA (101045370): ras-related protein Ral-A [K07834]
- RALB (101052488): ras-related protein Ral-B [K07835]
- RAC2 (101029481): ras-related C3 botulinum toxin substrate 2 [K07860]
- RAC3 (101046124): ras-related C3 botulinum toxin substrate 3 [K07861]
- BIRC5 (101046847): baculoviral IAP repeat-containing protein 5 [K08731]
- RALGDS (101029174): ral guanine nucleotide dissociation stimulator [K08732]
- APPL1 (101034147): DCC-interacting protein 13-alpha [K08733]
- MLH1 (101028074): DNA mismatch repair protein Mlh1 isoform X1 [K08734]
- MSH2 (101044013): DNA mismatch repair protein Msh2 [K08735]
- MSH3 (101044317): DNA mismatch repair protein Msh3 [K08736]
- MSH6 (101039649): DNA mismatch repair protein Msh6 [K08737]
- 101033270: cytochrome c [K08738]
- 101034412: cytochrome c [K08738]
- TGFA (101045311): protransforming growth factor alpha isoform X1 [K08774]
- ARAF (101043605): serine/threonine-protein kinase A-Raf [K08845; EC 2.7.11.1]
- AREG (101051947): amphiregulin [K09782]
- EREG (101049173): proepiregulin [K09784]
- PMAIP1 (101044364): phorbol-12-myristate-13-acetate-induced protein 1 [K10131]
- 101034279: bcl-2-binding component 3 [K10132]
- 104653273: bcl-2-binding component 3-like [K10132]
- DDB2 (101027903): DNA damage-binding protein 2 isoform X2 [K10140]
- TGFB1 (101047980): transforming growth factor beta-1 isoform X2 [K13375]
- TGFB2 (101044624): transforming growth factor beta-2 isoform X2 [K13376]
- TGFB3 (101048819): transforming growth factor beta-3 isoform X1 [K13377]
- BAK1 (101041291): bcl-2 homologous antagonist/killer [K14021]
- BCL2L11 (101043528): bcl-2-like protein 11 isoform X1 [K16341]
- SMAD3 (101039593): mothers against decapentaplegic homolog 3 isoform X1 [K23605]
